Glycolysis in Perca fluviatilis

Class: Carbohydrate degradation. Proteins placed by automatic annotation (unreviewed entries).

Sub-pathway: D-glyceraldehyde 3-phosphate and glycerone phosphate from D-glucose
Step 1 of 4: hexokinase (EC 2.7.1.1); glucokinase (EC 2.7.1.2). Genes: PFLUV_G00187800 (A0A6A5DV36), PFLUV_G00033620 (A0A6A5ETW7), PFLUV_G00002800 (A0A6A5FGA5), PFLUV_G00033630 (A0A6A5FIK3)
  D-glucose + ATP = D-glucose 6-phosphate + ADP + H(+) [RHEA:17825]
  a D-hexose + ATP = a D-hexose 6-phosphate + ADP + H(+) [RHEA:22740]
Step 1 of 4: hexokinase (EC 2.7.1.1); glucokinase (EC 2.7.1.2). Genes: PFLUV_G00066560 (A0A6A5FG63)
  D-glucose + ATP = D-glucose 6-phosphate + ADP + H(+) [RHEA:17825]
  a D-hexose + ATP = a D-hexose 6-phosphate + ADP + H(+) [RHEA:22740]
  D-fructose + ATP = D-fructose 6-phosphate + ADP + H(+) [RHEA:16125]
Step 2 of 4: glucose-6-phosphate isomerase (EC 5.3.1.9). Genes: pgi (PFLUV_G00093590, A0A6A5EW64), pgi (PFLUV_G00035370, A0A6A5FFM5)
  alpha-D-glucose 6-phosphate = beta-D-fructose 6-phosphate [RHEA:11816]
Step 3 of 4: 6-phosphofructokinase (EC 2.7.1.11). Genes: PFLUV_G00253510 (A0A6A5DV63), PFLUV_G00143970 (A0A6A5EJF4), PFLUV_G00140510 (A0A6A5F1W1), PFLUV_G00059200 (A0A6A5FFC2), PFLUV_G00043320 (A0A6A5FL50)
  beta-D-fructose 6-phosphate + ATP = beta-D-fructose 1,6-bisphosphate + ADP + H(+) [RHEA:16109]
Step 4 of 4: fructose-bisphosphate aldolase (EC 4.1.2.13). Genes: PFLUV_G00191890 (A0A6A5DV48), PFLUV_G00244010 (A0A6A5E5R2), PFLUV_G00122310 (A0A6A5E6Z9), PFLUV_G00182460 (A0A6A5EGU5), PFLUV_G00024420 (A0A6A5FP57)
  beta-D-fructose 1,6-bisphosphate = D-glyceraldehyde 3-phosphate + dihydroxyacetone phosphate [RHEA:14729]

Sub-pathway: D-glyceraldehyde 3-phosphate from glycerone phosphate
Step 1 of 1: triose-phosphate isomerase (EC 5.3.1.1); methylglyoxal synthase (EC 4.2.3.3). Genes: PFLUV_G00160210 (A0A6A5F1U5), PFLUV_G00086770 (A0A6A5FEC2)
  D-glyceraldehyde 3-phosphate = dihydroxyacetone phosphate [RHEA:18585]
  dihydroxyacetone phosphate = methylglyoxal + phosphate [RHEA:17937]

Sub-pathway: pyruvate from D-glyceraldehyde 3-phosphate
Step 1 of 5: glyceraldehyde-3-phosphate dehydrogenase (phosphorylating) (EC 1.2.1.12); glyceraldehyde-3-phosphate dehydrogenase (NAD(P)(+)) (phosphorylating) (EC 1.2.1.59). Genes: PFLUV_G00160130 (A0A6A5E0S2), PFLUV_G00086530 (A0A6A5F471)
  D-glyceraldehyde 3-phosphate + phosphate + NAD(+) = (2R)-3-phospho-glyceroyl phosphate + NADH + H(+) [RHEA:10300]
  S-nitroso-L-cysteinyl-[GAPDH] + L-cysteinyl-[protein] = L-cysteinyl-[GAPDH] + S-nitroso-L-cysteinyl-[protein] [RHEA:66684]
Step 2 of 5: phosphoglycerate kinase (EC 2.7.2.3). Genes: PFLUV_G00187950 (A0A6A5EQB6)
  (2R)-3-phosphoglycerate + ATP = (2R)-3-phospho-glyceroyl phosphate + ADP [RHEA:14801]
Step 4 of 5: phosphopyruvate hydratase (EC 4.2.1.11). Genes: PFLUV_G00227880 (A0A6A5EJJ2), PFLUV_G00059780 (A0A6A5EMP1), PFLUV_G00171530 (A0A6A5ERU3)
  (2R)-2-phosphoglycerate = phosphoenolpyruvate + H2O [RHEA:10164]
Step 5 of 5: pyruvate kinase (EC 2.7.1.40). Genes: PFLUV_G00099300 (A0A6A5F8Q2), PFLUV_G00085660 (A0A6A5FE91), PFLUV_G00035060 (A0A6A5FFK8)
  pyruvate + ATP = phosphoenolpyruvate + ADP + H(+) [RHEA:18157]

Not placed at a step:
Other members. Genes: PFLUV_G00160200 (A0A6A5F0G6), PFLUV_G00086730 (A0A6A5F491), PFLUV_G00045070 (A0A6A5FK27)
